Uracil Degradation III (SMP0471456, PW492023)

Organism: Neisseria macacae ATCC 33926
Category: Metabolite Pathway / Metabolic
Propagated by homology from SMP0002040

Description
Uracil is a pyrimidine nucleobase found in RNA, and can be used as a source of nitrogen for E. coli. There are at least three pathways through which uracil is degraded. This one begins with uracil, which originates from purine degradation. The putative monooxygenase enzyme rutA catalyzes the breakdown of uracil into peroxyaminoacrylate, using FMNH2 as a cofactor. Peroxyaminoacrylate is then broken down into both carbamic acid and 3-aminoacrylate following the addition of a water molecule by the putative isochorismatase family protein rutB. Carbamic acid can then spontaneously, with the addition of a hydrogen ion, split into an ammonium ion and a molecule of carbon dioxide. 3-aminoacrylate, on the other hand, is catalyzed by the UPF0076 protein rutC to form 2-aminoacrylic acid. This compound enters into a reaction catalyzed by protein rutD, which adds a water molecule and hydrogen ion and forms malonic semialdehyde with ammonium being a byproduct. Finally, the putative NADH dehydrogenase/NAD(P)H nitroreductase rutE complex converts malonic semialdehyde into hydroxypropionic acid, which is then used to form other necessary chemicals. The ammonium ions produced will be the important source of nitrogen for the bacteria.

Proteins
NADP-dependent L-serine/L-allo-threonine dehydrogenase ydfG; Oxygen-insensitive NAD(P)H nitroreductase; Amidophosphoribosyltransferase

Genes in the diagram
HMPREF9418_1120, ydfG, HMPREF9418_0664, HMPREF9418_1292, HMPREF9418_2330, purF

Compounds and other labels in the diagram
2-Aminoacrylic acid; 3-Aminoacrylate; amidophosphoribosyltransferase; Ammonium; an unknown oxidized electron acceptor; an unknown reduced electron acceptor; Carbamic acid; Carbon dioxide; Flavin Mononucleotide; FMNH2; Hydrogen Ion; Hydroxypropionic acid; Malonic semialdehyde; NADP; NADPH; Oxygen; Peroxyaminoacrylate; Protein; Uracil; Water